A KEGG organism pathway
Organism: Streptomyces griseochromogenes (Prokaryotes > Bacteria > Actinomycetota > Streptomyces)
Projected from a reference pathway through KEGG orthologs, so not all of it need apply to this organism.

Reaction sequence 1 (genes listed for only part of it):
1) Palmitoyl-CoA => trans-Hexadec-2-enoyl-CoA. Palmitoyl-CoA + FAD <=> trans-Hexadec-2-enoyl-CoA + FADH2 (R01279, EC 1.3.3.6, 1.3.8.7, 1.3.8.8). Catalysed by acyl-CoA oxidase: AVL59_26265; acyl-CoA dehydrogenase: AVL59_19650, AVL59_28795, AVL59_11235, AVL59_35125, AVL59_19655; long-chain-acyl-CoA dehydrogenase: AVL59_41530.
2) trans-Hexadec-2-enoyl-CoA <=> (S)-3-Hydroxyhexadecanoyl-CoA. (S)-3-Hydroxyhexadecanoyl-CoA <=> trans-Hexadec-2-enoyl-CoA + H2O (R04738, EC 4.2.1.17). Catalysed by enoyl-CoA hydratase: AVL59_08205; 3-hydroxyacyl-CoA dehydrogenase / enoyl-CoA hydratase / 3-hydroxybutyryl-CoA epimerase: AVL59_14990.
3) (S)-3-Hydroxyhexadecanoyl-CoA <=> 3-Oxopalmitoyl-CoA. (S)-3-Hydroxyhexadecanoyl-CoA + NAD+ <=> 3-Oxopalmitoyl-CoA + NADH + H+ (R04737, EC 1.1.1.35). Catalysed by 3-hydroxyacyl-CoA dehydrogenase / enoyl-CoA hydratase / 3-hydroxybutyryl-CoA epimerase: AVL59_14990.
4) 3-Oxopalmitoyl-CoA <=> Tetradecanoyl-CoA + Acetyl-CoA. Tetradecanoyl-CoA + Acetyl-CoA <=> CoA + 3-Oxopalmitoyl-CoA (R03991, EC 2.3.1.16). Catalysed by acetyl-CoA acyltransferase: AVL59_38780, AVL59_37065, AVL59_32990, AVL59_11680, AVL59_38610.
5) Tetradecanoyl-CoA => trans-Tetradec-2-enoyl-CoA. Tetradecanoyl-CoA + FAD <=> trans-Tetradec-2-enoyl-CoA + FADH2 (R03990, EC 1.3.3.6, 1.3.8.7, 1.3.8.8). Catalysed by acyl-CoA oxidase: AVL59_26265; acyl-CoA dehydrogenase: AVL59_19650, AVL59_28795, AVL59_11235, AVL59_35125, AVL59_19655; long-chain-acyl-CoA dehydrogenase: AVL59_41530.
6) trans-Tetradec-2-enoyl-CoA <=> (S)-3-Hydroxytetradecanoyl-CoA. (S)-3-Hydroxytetradecanoyl-CoA <=> trans-Tetradec-2-enoyl-CoA + H2O (R04740, EC 4.2.1.17). Catalysed by enoyl-CoA hydratase: AVL59_08205; 3-hydroxyacyl-CoA dehydrogenase / enoyl-CoA hydratase / 3-hydroxybutyryl-CoA epimerase: AVL59_14990.
7) (S)-3-Hydroxytetradecanoyl-CoA <=> 3-Oxotetradecanoyl-CoA. (S)-3-Hydroxytetradecanoyl-CoA + NAD+ <=> 3-Oxotetradecanoyl-CoA + NADH (R04739, EC 1.1.1.35). Catalysed by 3-hydroxyacyl-CoA dehydrogenase / enoyl-CoA hydratase / 3-hydroxybutyryl-CoA epimerase: AVL59_14990.
8) 3-Oxotetradecanoyl-CoA <=> Lauroyl-CoA + Acetyl-CoA. Lauroyl-CoA + Acetyl-CoA <=> CoA + 3-Oxotetradecanoyl-CoA (R03858, EC 2.3.1.16). Catalysed by acetyl-CoA acyltransferase: AVL59_38780, AVL59_37065, AVL59_32990, AVL59_11680, AVL59_38610.
9) Lauroyl-CoA => 2-trans-Dodecenoyl-CoA. Lauroyl-CoA + FAD <=> 2-trans-Dodecenoyl-CoA + FADH2 (R03857, EC 1.3.3.6, 1.3.8.7, 1.3.8.8). Catalysed by acyl-CoA oxidase: AVL59_26265; acyl-CoA dehydrogenase: AVL59_19650, AVL59_28795, AVL59_11235, AVL59_35125, AVL59_19655; long-chain-acyl-CoA dehydrogenase: AVL59_41530.
10) 2-trans-Dodecenoyl-CoA <=> (S)-3-Hydroxydodecanoyl-CoA. (S)-3-Hydroxydodecanoyl-CoA <=> 2-trans-Dodecenoyl-CoA + H2O (R04170, EC 4.2.1.17). Catalysed by enoyl-CoA hydratase: AVL59_08205; 3-hydroxyacyl-CoA dehydrogenase / enoyl-CoA hydratase / 3-hydroxybutyryl-CoA epimerase: AVL59_14990.
11) (S)-3-Hydroxydodecanoyl-CoA <=> 3-Oxododecanoyl-CoA. (S)-3-Hydroxydodecanoyl-CoA + NAD+ <=> 3-Oxododecanoyl-CoA + NADH + H+ (R04741, EC 1.1.1.35). Catalysed by 3-hydroxyacyl-CoA dehydrogenase / enoyl-CoA hydratase / 3-hydroxybutyryl-CoA epimerase: AVL59_14990.
12) 3-Oxododecanoyl-CoA <=> Decanoyl-CoA + Acetyl-CoA. Decanoyl-CoA + Acetyl-CoA <=> CoA + 3-Oxododecanoyl-CoA (R04742, EC 2.3.1.16). Catalysed by acetyl-CoA acyltransferase: AVL59_38780, AVL59_37065, AVL59_32990, AVL59_11680, AVL59_38610.
13) Decanoyl-CoA => trans-Dec-2-enoyl-CoA. Decanoyl-CoA + FAD <=> trans-Dec-2-enoyl-CoA + FADH2 (R04754, EC 1.3.3.6, 1.3.8.7, 1.3.8.8). Catalysed by acyl-CoA oxidase: AVL59_26265; acyl-CoA dehydrogenase: AVL59_19650, AVL59_28795, AVL59_11235, AVL59_35125, AVL59_19655; long-chain-acyl-CoA dehydrogenase: AVL59_41530.
14) trans-Dec-2-enoyl-CoA <=> (S)-Hydroxydecanoyl-CoA. (S)-Hydroxydecanoyl-CoA <=> trans-Dec-2-enoyl-CoA + H2O (R04744, EC 4.2.1.17). Catalysed by enoyl-CoA hydratase: AVL59_08205; 3-hydroxyacyl-CoA dehydrogenase / enoyl-CoA hydratase / 3-hydroxybutyryl-CoA epimerase: AVL59_14990.
15) (S)-Hydroxydecanoyl-CoA <=> 3-Oxodecanoyl-CoA. Reaction R04743. No gene is listed for this step.
16) 3-Oxodecanoyl-CoA <=> Octanoyl-CoA + Acetyl-CoA. Octanoyl-CoA + Acetyl-CoA <=> CoA + 3-Oxodecanoyl-CoA (R03778, EC 2.3.1.16). Catalysed by acetyl-CoA acyltransferase: AVL59_38780, AVL59_37065, AVL59_32990, AVL59_11680, AVL59_38610.
17) Octanoyl-CoA => trans-Oct-2-enoyl-CoA. Octanoyl-CoA + FAD <=> trans-Oct-2-enoyl-CoA + FADH2 (R03777, EC 1.3.3.6, 1.3.8.7, 1.3.8.8). Catalysed by acyl-CoA oxidase: AVL59_26265; acyl-CoA dehydrogenase: AVL59_19650, AVL59_28795, AVL59_11235, AVL59_35125, AVL59_19655; long-chain-acyl-CoA dehydrogenase: AVL59_41530.
18) trans-Oct-2-enoyl-CoA <=> (S)-3-Hydroxyoctanoyl-CoA. (S)-3-Hydroxyoctanoyl-CoA <=> trans-Oct-2-enoyl-CoA + H2O (R04746, EC 4.2.1.17). Catalysed by enoyl-CoA hydratase: AVL59_08205; 3-hydroxyacyl-CoA dehydrogenase / enoyl-CoA hydratase / 3-hydroxybutyryl-CoA epimerase: AVL59_14990.
19) (S)-3-Hydroxyoctanoyl-CoA <=> 3-Oxooctanoyl-CoA. (S)-3-Hydroxyoctanoyl-CoA + NAD+ <=> 3-Oxooctanoyl-CoA + NADH + H+ (R04745, EC 1.1.1.35). Catalysed by 3-hydroxyacyl-CoA dehydrogenase / enoyl-CoA hydratase / 3-hydroxybutyryl-CoA epimerase: AVL59_14990.
20) 3-Oxooctanoyl-CoA <=> Hexanoyl-CoA + Acetyl-CoA. Hexanoyl-CoA + Acetyl-CoA <=> CoA + 3-Oxooctanoyl-CoA (R04747, EC 2.3.1.16). Catalysed by acetyl-CoA acyltransferase: AVL59_38780, AVL59_37065, AVL59_32990, AVL59_11680, AVL59_38610.
21) Hexanoyl-CoA => trans-Hex-2-enoyl-CoA. Hexanoyl-CoA + FAD <=> trans-Hex-2-enoyl-CoA + FADH2 (R04751, EC 1.3.3.6, 1.3.8.7, 1.3.8.8). Catalysed by acyl-CoA oxidase: AVL59_26265; acyl-CoA dehydrogenase: AVL59_19650, AVL59_28795, AVL59_11235, AVL59_35125, AVL59_19655; long-chain-acyl-CoA dehydrogenase: AVL59_41530.
22) trans-Hex-2-enoyl-CoA <=> (S)-Hydroxyhexanoyl-CoA. (S)-Hydroxyhexanoyl-CoA <=> trans-Hex-2-enoyl-CoA + H2O (R04749, EC 4.2.1.17). Catalysed by enoyl-CoA hydratase: AVL59_08205; 3-hydroxyacyl-CoA dehydrogenase / enoyl-CoA hydratase / 3-hydroxybutyryl-CoA epimerase: AVL59_14990.
23) (S)-Hydroxyhexanoyl-CoA <=> 3-Oxohexanoyl-CoA. (S)-Hydroxyhexanoyl-CoA + NAD+ <=> 3-Oxohexanoyl-CoA + NADH + H+ (R04748, EC 1.1.1.35). Catalysed by 3-hydroxyacyl-CoA dehydrogenase / enoyl-CoA hydratase / 3-hydroxybutyryl-CoA epimerase: AVL59_14990.
24) 3-Oxohexanoyl-CoA <=> Butanoyl-CoA + Acetyl-CoA. Acetyl-CoA + Butanoyl-CoA <=> CoA + 3-Oxohexanoyl-CoA (R01177, EC 2.3.1.16, 2.3.1.9). Catalysed by acetyl-CoA C-acetyltransferase: AVL59_43200, AVL59_38780, AVL59_27775, AVL59_37065, AVL59_14985, AVL59_07630; acetyl-CoA acyltransferase: AVL59_38780, AVL59_37065, AVL59_32990, AVL59_11680, AVL59_38610.
25) Butanoyl-CoA => Crotonoyl-CoA. Butanoyl-CoA + FAD <=> FADH2 + Crotonoyl-CoA (R01175, EC 1.3.3.6, 1.3.8.7). Catalysed by acyl-CoA oxidase: AVL59_26265; acyl-CoA dehydrogenase: AVL59_19650, AVL59_28795, AVL59_11235, AVL59_35125, AVL59_19655.
26) Crotonoyl-CoA <=> (S)-3-Hydroxybutanoyl-CoA. (S)-3-Hydroxybutanoyl-CoA <=> Crotonoyl-CoA + H2O (R03026, EC 4.2.1.17). Catalysed by enoyl-CoA hydratase: AVL59_08205; 3-hydroxyacyl-CoA dehydrogenase / enoyl-CoA hydratase / 3-hydroxybutyryl-CoA epimerase: AVL59_14990.
27) (S)-3-Hydroxybutanoyl-CoA <=> Acetoacetyl-CoA. (S)-3-Hydroxybutanoyl-CoA + NAD+ <=> Acetoacetyl-CoA + NADH + H+ (R01975, EC 1.1.1.35). Catalysed by 3-hydroxyacyl-CoA dehydrogenase / enoyl-CoA hydratase / 3-hydroxybutyryl-CoA epimerase: AVL59_14990.
28) Acetoacetyl-CoA <=> Acetyl-CoA. 2 Acetyl-CoA <=> CoA + Acetoacetyl-CoA (R00238, EC 2.3.1.16, 2.3.1.9). Catalysed by acetyl-CoA C-acetyltransferase: AVL59_43200, AVL59_38780, AVL59_27775, AVL59_37065, AVL59_14985, AVL59_07630; acetyl-CoA acyltransferase: AVL59_38780, AVL59_37065, AVL59_32990, AVL59_11680, AVL59_38610.

Further reactions:
* Hexadecanoic acid <=> Palmitoyl-CoA. ATP + Hexadecanoic acid + CoA <=> AMP + Palmitoyl-CoA + Diphosphate (R01280, EC 6.2.1.3). Catalysed by long-chain-fatty-acid---CoA ligase: AVL59_03535, AVL59_15375, AVL59_20540, AVL59_27905, AVL59_27125, AVL59_14280, AVL59_41185, AVL59_37665, AVL59_35135, AVL59_24210, AVL59_40100, AVL59_46190.
* (S)-3-Hydroxybutanoyl-CoA <=> (R)-3-Hydroxybutanoyl-CoA (R03276, EC 5.1.2.3). Catalysed by 3-hydroxyacyl-CoA dehydrogenase / enoyl-CoA hydratase / 3-hydroxybutyryl-CoA epimerase: AVL59_14990.
* Glutaryl-CoA => Crotonoyl-CoA. Glutaryl-CoA + FAD <=> FADH2 + Crotonoyl-CoA + CO2 (R02487, EC 1.3.8.6). Catalysed by glutaryl-CoA dehydrogenase: AVL59_20260, AVL59_35480.
* Primary alcohol <=> Aldehyde. Primary alcohol + NAD+ <=> Aldehyde + NADH + H+ (R00623, EC 1.1.1.1). Catalysed by S-(hydroxymethyl)glutathione dehydrogenase / alcohol dehydrogenase: AVL59_38570, AVL59_35220; alcohol dehydrogenase, propanol-preferring: AVL59_10665, AVL59_28615.
* Aldehyde <=> Fatty acid. Aldehyde + NAD+ + H2O <=> Fatty acid + NADH + H+ (R00631, EC 1.2.1.3). Catalysed by aldehyde dehydrogenase (NAD+): AVL59_05305, AVL59_02700, AVL59_35225, AVL59_27550, AVL59_24260, AVL59_38675.
* Fatty acid => alpha-Hydroxy fatty acid. [Reduced NADPH---hemoprotein reductase] + Fatty acid + Oxygen <=> alpha-Hydroxy fatty acid + [Oxidized NADPH---hemoprotein reductase] + H2O (R04121, EC 1.14.14.1). Catalysed by cytochrome P450 / NADPH-cytochrome P450 reductase: AVL59_10620.
* Oxidized rubredoxin => Reduced rubredoxin. 2 Reduced rubredoxin + NAD+ + H+ <=> 2 Oxidized rubredoxin + NADH (R02000, EC 1.18.1.3). Catalysed by 3-phenylpropionate/trans-cinnamate dioxygenase ferredoxin reductase component: AVL59_39415, AVL59_19010, AVL59_37540.

The pathway described above: Fatty acid degradation - Streptomyces griseochromogenes
KEGG pathway sgs00071
Class: Metabolism > Lipid metabolism

Modules complete in this genome:
* beta-Oxidation, acyl-CoA synthesis (M00086)
* beta-Oxidation (M00087)
